MapMan bin: Protein homeostasis > ubiquitin-proteasome system > N-degron pathways > Pro/N-degron pathway > GID ubiquitination complex > component GID8
Species: Glycine max
Database: MapMan bin assignment (PLAZA 5.0)
Identifier: 19.2.1.3.1.8
Parent bin: Protein homeostasis > ubiquitin-proteasome system > N-degron pathways > Pro/N-degron pathway > GID ubiquitination complex

Genes assigned to this bin (2):
- LOC100787810 (protein GID8 homolog)
- LOC100820568 (protein GID8 homolog)
